Target: Krt13
Organism: Rattus norvegicus (translated from human by orthology)
Evidence: text mining, prediction, high-throughput screens or automatic expansion of pathway diagrams; not curated as such by hand
Identifier: Q6IFV4
Protein name: Keratin, type I cytoskeletal 13

Text-mined or predicted regulation:
Egf acts on Krt13 [BEL-Large-Corpus; PMID 17081983]
Rara induces transcription of Krt13 [GEREDB; PMID 20456496]
Transcription factors without a cited paper, each regulates transcription of Krt13: A0A0G2JXN7, A6HJD2, A6J8V5, A6JIQ4, Batf, Bcl11a, Chd2, Ebf1, Ep300, Hnf4a, Mef2a, Mef2c, Nfkb1, Pax5, Rad21, Rxra, Six5, Smc3, Sp1, Tbp, Tcf12, Usf2, Wrnip1, Yy1, Zeb1 [ENCODE-distal]; A0A8I5ZMQ8, Ets1, Fos, Tfap2c [PAZAR, DoRothEA confidence D]; Egr1 [ENCODE-distal, PAZAR, DoRothEA confidence D]; Foxa1 [HOCOMOCO, PAZAR, DoRothEA confidence C]; Spi1 [ENCODE-distal, ENCODE-proximal]
Phosphorylation at Ser426 by Egf [BEL-Large-Corpus; PMID 17081983]
Phosphorylation at Ser428 by Egf [BEL-Large-Corpus; PMID 17081983]